A KEGG organism pathway
Organism: Halothece sp. PCC 7418 (Prokaryotes > Bacteria > Cyanobacteriota > Halothece)
Derived from the reference map by orthology, which does not show that the pathway is active here.

## Reaction sequence 1
1. GTP => Formamidopyrimidine nucleoside triphosphate. GTP + H2O <=> Formamidopyrimidine nucleoside triphosphate (R00428, EC 3.5.4.16). Catalysed by GTP cyclohydrolase IA: PCC7418_2043.
2. Formamidopyrimidine nucleoside triphosphate => 2,5-Diaminopyrimidine nucleoside triphosphate. Formamidopyrimidine nucleoside triphosphate + H2O <=> 2,5-Diaminopyrimidine nucleoside triphosphate + Formate (R05046, EC 3.5.4.16). Catalysed by GTP cyclohydrolase IA: PCC7418_2043.
3. 2,5-Diaminopyrimidine nucleoside triphosphate <=> 2,5-Diamino-6-(5'-triphosphoryl-3',4'-trihydroxy-2'-oxopentyl)-amino-4-oxopyrimidine (R05048, EC 3.5.4.16). Catalysed by GTP cyclohydrolase IA: PCC7418_2043.
4. 2,5-Diamino-6-(5'-triphosphoryl-3',4'-trihydroxy-2'-oxopentyl)-amino-4-oxopyrimidine => 7,8-Dihydroneopterin 3'-triphosphate. 7,8-Dihydroneopterin 3'-triphosphate + H2O <=> 2,5-Diamino-6-(5'-triphosphoryl-3',4'-trihydroxy-2'-oxopentyl)-amino-4-oxopyrimidine (R04639, EC 3.5.4.16). Catalysed by GTP cyclohydrolase IA: PCC7418_2043.
5. 7,8-Dihydroneopterin 3'-triphosphate => 6-Carboxy-5,6,7,8-tetrahydropterin. 7,8-Dihydroneopterin 3'-triphosphate + H2O <=> 6-Carboxy-5,6,7,8-tetrahydropterin + Acetaldehyde + Triphosphate (R09959, EC 4.1.2.50). Catalysed by 6-pyruvoyltetrahydropterin/6-carboxytetrahydropterin synthase: PCC7418_2348, PCC7418_2639.
6. 6-Carboxy-5,6,7,8-tetrahydropterin => 7-Carboxy-7-carbaguanine. 6-Carboxy-5,6,7,8-tetrahydropterin <=> 7-Carboxy-7-carbaguanine + Ammonia (R10002, EC 4.3.99.3). Catalysed by 7-carboxy-7-deazaguanine synthase: PCC7418_0297.
7. 7-Carboxy-7-carbaguanine => 7-Cyano-7-carbaguanine. 2 ATP + Ammonia + 7-Carboxy-7-carbaguanine <=> 2 AMP + 2 Diphosphate + 7-Cyano-7-carbaguanine (R09978, EC 6.3.4.20). Catalysed by 7-cyano-7-deazaguanine synthase: PCC7418_3617.
8. 7-Cyano-7-carbaguanine => 7-Aminomethyl-7-carbaguanine. 7-Aminomethyl-7-carbaguanine + 2 NADP+ <=> 7-Cyano-7-carbaguanine + 2 NADPH + 2 H+ (R07605, EC 1.7.1.13). Catalysed by 7-cyano-7-deazaguanine reductase: PCC7418_0075.

## Reaction sequence 2
1. GTP => (8S)-3',8-Cyclo-7,8-dihydroguanosine 5'-triphosphate. GTP + S-Adenosyl-L-methionine + Reduced acceptor <=> (8S)-3',8-Cyclo-7,8-dihydroguanosine 5'-triphosphate + 5'-Deoxyadenosine + L-Methionine + Acceptor (R09394, EC 4.1.99.22). Catalysed by GTP 3',8-cyclase: PCC7418_3668.
2. (8S)-3',8-Cyclo-7,8-dihydroguanosine 5'-triphosphate => Precursor Z. (8S)-3',8-Cyclo-7,8-dihydroguanosine 5'-triphosphate + H2O <=> Precursor Z + Diphosphate (R11372, EC 4.6.1.17). Catalysed by cyclic pyranopterin monophosphate synthase: PCC7418_3723.
3. Precursor Z => Molybdopterin. Precursor Z + 2 Thiocarboxy-[sulfur-carrier protein] <=> Molybdopterin + 2 Sulfur-carrier protein (R09395, EC 2.8.1.12). Catalysed by molybdopterin synthase catalytic subunit: PCC7418_0952.
4. Molybdopterin => Adenylated molybdopterin. ATP + Molybdopterin <=> Diphosphate + Adenylated molybdopterin (R09726, EC 2.7.7.75). Catalysed by molybdopterin adenylyltransferase: PCC7418_1075.
5. Adenylated molybdopterin => Molybdoenzyme molybdenum cofactor. Adenylated molybdopterin + Molybdate <=> Molybdoenzyme molybdenum cofactor + AMP + H2O (R09735, EC 2.10.1.1). Catalysed by molybdopterin molybdotransferase: PCC7418_1561.

## Reaction sequence 3 (genes listed for only part of it)
1. GTP => Formamidopyrimidine nucleoside triphosphate. Reaction R00428 (PCC7418_2043), as in step 1 of reaction sequence 1.
2. Formamidopyrimidine nucleoside triphosphate => 2,5-Diaminopyrimidine nucleoside triphosphate. Reaction R05046 (PCC7418_2043), as in step 2 of reaction sequence 1.
3. 2,5-Diaminopyrimidine nucleoside triphosphate => 2,5-Diamino-6-(5'-triphosphoryl-3',4'-trihydroxy-2'-oxopentyl)-amino-4-oxopyrimidine. Reaction R05048 (PCC7418_2043), as in step 3 of reaction sequence 1.
4. 2,5-Diamino-6-(5'-triphosphoryl-3',4'-trihydroxy-2'-oxopentyl)-amino-4-oxopyrimidine => 7,8-Dihydroneopterin 3'-triphosphate. Reaction R04639 (PCC7418_2043), as in step 4 of reaction sequence 1.
5. 7,8-Dihydroneopterin 3'-triphosphate => Dihydroneopterin phosphate. Reaction R04638. No gene is listed for this step.
6. Dihydroneopterin phosphate => 7,8-Dihydroneopterin. Reaction R04621. No gene is listed for this step.
* Alternative to steps 5-6: 7,8-Dihydroneopterin 3'-triphosphate => 7,8-Dihydroneopterin. 7,8-Dihydroneopterin 3'-triphosphate + 3 H2O <=> 7,8-Dihydroneopterin + 3 Orthophosphate (R04620, EC 3.1.3.1). Catalysed by alkaline phosphatase D: PCC7418_1982.
7. 7,8-Dihydroneopterin => 6-(Hydroxymethyl)-7,8-dihydropterin. 7,8-Dihydroneopterin <=> Glycolaldehyde + 6-(Hydroxymethyl)-7,8-dihydropterin (R03504, EC 4.1.2.25). Catalysed by 7,8-dihydroneopterin aldolase/epimerase/oxygenase: PCC7418_3573.
8. 6-(Hydroxymethyl)-7,8-dihydropterin => 6-Hydroxymethyl-7,8-dihydropterin diphosphate. ATP + 6-(Hydroxymethyl)-7,8-dihydropterin <=> AMP + 6-Hydroxymethyl-7,8-dihydropterin diphosphate (R03503, EC 2.7.6.3). Catalysed by 2-amino-4-hydroxy-6-hydroxymethyldihydropteridine diphosphokinase: PCC7418_0481.
9. From the product of step 7: 6-(Hydroxymethyl)-7,8-dihydropterin => Dihydropteroate. 6-(Hydroxymethyl)-7,8-dihydropterin + 4-Aminobenzoate <=> Dihydropteroate + H2O (R03066, EC 2.5.1.15). Catalysed by dihydropteroate synthase: PCC7418_2180.
10. From the product of step 8: 6-Hydroxymethyl-7,8-dihydropterin diphosphate => Dihydropteroate. 6-Hydroxymethyl-7,8-dihydropterin diphosphate + 4-Aminobenzoate <=> Diphosphate + Dihydropteroate (R03067, EC 2.5.1.15). Catalysed by dihydropteroate synthase: PCC7418_2180.
11. Dihydropteroate => Dihydrofolate. ATP + Dihydropteroate + L-Glutamate <=> ADP + Orthophosphate + Dihydrofolate (R02237, EC 6.3.2.12, 6.3.2.17). Catalysed by dihydrofolate synthase / folylpolyglutamate synthase: PCC7418_0328.
12. Dihydrofolate <=> Tetrahydrofolate. Reaction R00936 or R00939. No gene is listed for this step.

## Further reactions
* GTP => 2,5-Diamino-6-(5-phospho-D-ribosylamino)pyrimidin-4(3H)-one. GTP + 4 H2O <=> Formate + 2,5-Diamino-6-(5-phospho-D-ribosylamino)pyrimidin-4(3H)-one + 2 Orthophosphate (R00425, EC 3.5.4.25). Catalysed by 3,4-dihydroxy 2-butanone 4-phosphate synthase / GTP cyclohydrolase II: PCC7418_3711.
* 7,8-Dihydroneopterin 3'-triphosphate => 6-Pyruvoyltetrahydropterin. 7,8-Dihydroneopterin 3'-triphosphate <=> 6-Pyruvoyltetrahydropterin + Triphosphate (R04286, EC 4.2.3.12). Catalysed by 6-pyruvoyltetrahydropterin/6-carboxytetrahydropterin synthase: PCC7418_2348, PCC7418_2639.
* 7,8-Dihydroneopterin => 7,8-Dihydroxanthopterin. 7,8-Dihydroneopterin + Oxygen <=> 7,8-Dihydroxanthopterin + Formate + Glycolaldehyde (R11037, EC 1.13.11.81). Catalysed by 7,8-dihydroneopterin aldolase/epimerase/oxygenase: PCC7418_3573.
* 7,8-Dihydroneopterin <=> 7,8-Dihydromonapterin (R11073, EC 5.1.99.8). Catalysed by 7,8-dihydroneopterin aldolase/epimerase/oxygenase: PCC7418_3573.
* 4-(beta-D-Ribofuranosyl)aniline 5'-phosphate + 6-Hydroxymethyl-7,8-dihydropterin diphosphate => N-[(7,8-Dihydropterin-6-yl)methyl]-4-(beta-D-ribofuranosyl)aniline 5'-phosphate. 6-Hydroxymethyl-7,8-dihydropterin diphosphate + 4-(beta-D-Ribofuranosyl)aniline 5'-phosphate <=> N-[(7,8-Dihydropterin-6-yl)methyl]-4-(beta-D-ribofuranosyl)aniline 5'-phosphate + Diphosphate (R10339, EC 2.5.1.105). Catalysed by 7,8-dihydropterin-6-yl-methyl-4-(beta-D-ribofuranosyl)aminobenzene 5'-phosphate synthase: PCC7418_1325.
* Tetrahydrofolate <=> THF-L-glutamate. ATP + Tetrahydrofolate + L-Glutamate <=> ADP + Orthophosphate + THF-L-glutamate (R00942, EC 6.3.2.17). Catalysed by dihydrofolate synthase / folylpolyglutamate synthase: PCC7418_0328.
* 4a-Hydroxytetrahydrobiopterin => Dihydrobiopterin. 4a-Hydroxytetrahydrobiopterin <=> Dihydrobiopterin + H2O (R04734, EC 4.2.1.96). Catalysed by 4a-hydroxytetrahydrobiopterin dehydratase: PCC7418_1156.
* Molybdoenzyme molybdenum cofactor => Guanylyl molybdenum cofactor. Molybdoenzyme molybdenum cofactor + GTP <=> Guanylyl molybdenum cofactor + Diphosphate (R11581, EC 2.7.7.77). Catalysed by molybdenum cofactor guanylyltransferase: PCC7418_1900.
* Molybdoenzyme molybdenum cofactor => Cytidylyl molybdenum cofactor. Molybdoenzyme molybdenum cofactor + CTP <=> Cytidylyl molybdenum cofactor + Diphosphate (R11582, EC 2.7.7.76). Catalysed by molybdenum cofactor cytidylyltransferase: PCC7418_2391.
* Chorismate => 4-Amino-4-deoxychorismate. Chorismate + L-Glutamine <=> 4-Amino-4-deoxychorismate + L-Glutamate (R01716, EC 2.6.1.85). Catalysed by para-aminobenzoate synthetase component I: PCC7418_3050.
* THF-polyglutamate <=> THF-polyglutamate. ATP + THF-polyglutamate(n) + L-Glutamate <=> ADP + Orthophosphate + THF-polyglutamate(n+1) (R04241, EC 6.3.2.17). Catalysed by dihydrofolate synthase / folylpolyglutamate synthase: PCC7418_0328.

Name of this pathway: Folate biosynthesis - Halothece sp. PCC 7418
KEGG pathway hao00790
Class: Metabolism > Metabolism of cofactors and vitamins

## Modules complete in this genome
* Molybdenum cofactor biosynthesis, GTP => molybdenum cofactor (M00880)
* PreQ1 biosynthesis, GTP => 7-Aminomethyl-7-deazaguanine (M00988)
